A KEGG organism pathway
Organism: Conexibacter woesei (Prokaryotes > Bacteria > Actinomycetota > Conexibacter)
Derived from the reference map by orthology, which does not show that the pathway is active here.

[Genes]
Cwoe_3186: single-stranded-DNA-specific exonuclease RecJ [K07462; EC 3.1.-.-]
Cwoe_5911: single-strand binding protein [K03111]
Cwoe_0003: DNA replication and repair protein RecF [K03629]
Cwoe_3103: DNA repair protein RecO [K03584]
Cwoe_5291: recombination protein RecR [K06187]
Cwoe_3246: recA protein [K03553]
Cwoe_2867: DNA polymerase I [K02335; EC 2.7.7.7]
Cwoe_3180: Holliday junction DNA helicase RuvA [K03550]
Cwoe_3181: Holliday junction DNA helicase RuvB [K03551; EC 5.6.2.4]
Cwoe_3179: crossover junction endodeoxyribonuclease RuvC [K01159; EC 3.1.21.10]
Cwoe_5813: putative transcriptional regulator [K03655; EC 5.6.2.4]
Cwoe_3701: DEAD/DEAH box helicase domain protein [K03655; EC 5.6.2.4]
Cwoe_3373: exodeoxyribonuclease V, beta subunit [K03582; EC 3.1.11.5]
Cwoe_3372: exodeoxyribonuclease V, gamma subunit [K03583; EC 3.1.11.5]
Cwoe_5408: helicase, RecD/TraA family [K03581; EC 3.1.11.5]
Cwoe_3374: exodeoxyribonuclease V, alpha subunit [K03581; EC 3.1.11.5]
Cwoe_3606: DNA polymerase III, alpha subunit [K02337; EC 2.7.7.7]
Cwoe_0002: DNA polymerase III, beta subunit [K02338; EC 2.7.7.7]
Cwoe_5293: DNA polymerase III, subunits gamma and tau [K02343; EC 2.7.7.7]
Cwoe_2834: DNA polymerase III, delta subunit [K02340; EC 2.7.7.7]
Cwoe_5416: DNA polymerase III, delta prime subunit [K02341; EC 2.7.7.7]
Cwoe_1180: Exonuclease RNase T and DNA polymerase III [K02342; EC 2.7.7.7]
Cwoe_3727: primosomal protein N' [K04066; EC 5.6.2.4]

The pathway described above: Homologous recombination - Conexibacter woesei
KEGG pathway cwo03440
Class: Genetic Information Processing > Replication and repair

Homologous recombination (HR) is essential for the accurate repair of DNA double-strand breaks (DSBs), potentially lethal lesions. HR takes place in the late S-G2 phase of the cell cycle and involves the generation of a single-stranded region of DNA, followed by strand invasion, formation of a Holliday junction, DNA synthesis using the intact strand as a template, branch migration and resolution. It is investigated that RecA/Rad51 family proteins play a central role. The breast cancer susceptibility protein Brca2 and the RecQ helicase BLM (Bloom syndrome mutated) are tumor suppressors that maintain genome integrity, at least in part, through HR.
